Organism: Petunia axillaris
Source: MapMan bin assignment (PLAZA 5.0)

Genes assigned to this bin (12):
Peaxi162Scf00047g01029, Peaxi162Scf00091g00616, Peaxi162Scf00091g00617, Peaxi162Scf00107g01117, Peaxi162Scf00125g00227, Peaxi162Scf00136g00229, Peaxi162Scf00149g01112, Peaxi162Scf00367g00010, Peaxi162Scf00517g00424, Peaxi162Scf00534g00007, Peaxi162Scf00643g00112, Peaxi162Scf00817g00123

MapMan bin: Vesicle trafficking > post-Golgi trafficking > target membrane fusion > membrane fusion complexes > R-type SNARE longin components > VAMP7-group component
Identifier: 22.3.5.1.5.1
Parent bin: Vesicle trafficking > post-Golgi trafficking > target membrane fusion > membrane fusion complexes > R-type SNARE longin components
